Dekkera_bruxellensis (Yeast-Species-GEMs, models): AGE-RAGE signaling pathway in diabetic complications
Organism: Brettanomyces bruxellensis
16 reactions and 1 gene.

1. PI 4,5-P2 phospholipase C (1-16:0, 2-16:1), cytoplasm, EC 3.1.4.11
   H2O + 1-phosphatidyl-1D-myo-inositol 4,5-bisphosphate (1-16:0, 2-16:1) → H+ + diglyceride (1-16:0, 2-16:1) + 1D-myo-inositol 1,4,5-trisphosphate  (cytoplasm)
   Genes: Dekkera_bruxellensis@Seq_59

2. PI 4,5-P2 phospholipase C (1-16:1, 2-16:1), cytoplasm, EC 3.1.4.11
   H2O + 1-phosphatidyl-1D-myo-inositol 4,5-bisphosphate (1-16:1, 2-16:1) → H+ + 1D-myo-inositol 1,4,5-trisphosphate + diglyceride (1-16:1, 2-16:1)  (cytoplasm)
   Genes: Dekkera_bruxellensis@Seq_59

3. PI 4,5-P2 phospholipase C (1-18:0, 2-16:1), cytoplasm, EC 3.1.4.11
   H2O + 1-phosphatidyl-1D-myo-inositol 4,5-bisphosphate (1-18:0, 2-16:1) → H+ + 1D-myo-inositol 1,4,5-trisphosphate + diglyceride (1-18:0, 2-16:1)  (cytoplasm)
   Genes: Dekkera_bruxellensis@Seq_59

4. PI 4,5-P2 phospholipase C (1-18:1, 2-16:1), cytoplasm, EC 3.1.4.11
   H2O + 1-phosphatidyl-1D-myo-inositol 4,5-bisphosphate (1-18:1, 2-16:1) → H+ + 1D-myo-inositol 1,4,5-trisphosphate + diglyceride (1-18:1, 2-16:1)  (cytoplasm)
   Genes: Dekkera_bruxellensis@Seq_59

5. PI 4,5-P2 phospholipase C (1-16:0, 2-18:1), cytoplasm, EC 3.1.4.11
   H2O + 1-phosphatidyl-1D-myo-inositol 4,5-bisphosphate (1-16:0, 2-18:1) → H+ + 1D-myo-inositol 1,4,5-trisphosphate + diglyceride (1-16:0, 2-18:1)  (cytoplasm)
   Genes: Dekkera_bruxellensis@Seq_59

6. PI 4,5-P2 phospholipase C (1-16:1, 2-18:1), cytoplasm, EC 3.1.4.11
   H2O + 1-phosphatidyl-1D-myo-inositol 4,5-bisphosphate (1-16:1, 2-18:1) → H+ + 1D-myo-inositol 1,4,5-trisphosphate + diglyceride (1-16:1, 2-18:1)  (cytoplasm)
   Genes: Dekkera_bruxellensis@Seq_59

7. PI 4,5-P2 phospholipase C (1-18:0, 2-18:1), cytoplasm, EC 3.1.4.11
   H2O + 1-phosphatidyl-1D-myo-inositol 4,5-bisphosphate (1-18:0, 2-18:1) → H+ + 1D-myo-inositol 1,4,5-trisphosphate + diglyceride (1-18:0, 2-18:1)  (cytoplasm)
   Genes: Dekkera_bruxellensis@Seq_59

8. PI 4,5-P2 phospholipase C (1-18:1, 2-18:1), cytoplasm, EC 3.1.4.11
   H2O + 1-phosphatidyl-1D-myo-inositol 4,5-bisphosphate (1-18:1, 2-18:1) → H+ + 1D-myo-inositol 1,4,5-trisphosphate + diglyceride (1-18:1, 2-18:1)  (cytoplasm)
   Genes: Dekkera_bruxellensis@Seq_59

9. PI 4,5-P2 phospholipase C (1-16:0, 2-16:1), nucleus, EC 3.1.4.11
   H2O + 1-phosphatidyl-1D-myo-inositol 4,5-bisphosphate (1-16:0, 2-16:1) → 1D-myo-inositol 1,4,5-trisphosphate + H+ + diglyceride (1-16:0, 2-16:1)  (nucleus)
   Genes: Dekkera_bruxellensis@Seq_59

10. PI 4,5-P2 phospholipase C (1-16:1, 2-16:1), nucleus, EC 3.1.4.11
   H2O + 1-phosphatidyl-1D-myo-inositol 4,5-bisphosphate (1-16:1, 2-16:1) → 1D-myo-inositol 1,4,5-trisphosphate + H+ + diglyceride (1-16:1, 2-16:1)  (nucleus)
   Genes: Dekkera_bruxellensis@Seq_59

11. PI 4,5-P2 phospholipase C (1-18:0, 2-16:1), nucleus, EC 3.1.4.11
   H2O + 1-phosphatidyl-1D-myo-inositol 4,5-bisphosphate (1-18:0, 2-16:1) → 1D-myo-inositol 1,4,5-trisphosphate + H+ + diglyceride (1-18:0, 2-16:1)  (nucleus)
   Genes: Dekkera_bruxellensis@Seq_59

12. PI 4,5-P2 phospholipase C (1-18:1, 2-16:1), nucleus, EC 3.1.4.11
   H2O + 1-phosphatidyl-1D-myo-inositol 4,5-bisphosphate (1-18:1, 2-16:1) → 1D-myo-inositol 1,4,5-trisphosphate + H+ + diglyceride (1-18:1, 2-16:1)  (nucleus)
   Genes: Dekkera_bruxellensis@Seq_59

13. PI 4,5-P2 phospholipase C (1-16:0, 2-18:1), nucleus, EC 3.1.4.11
   H2O + 1-phosphatidyl-1D-myo-inositol 4,5-bisphosphate (1-16:0, 2-18:1) → 1D-myo-inositol 1,4,5-trisphosphate + H+ + diglyceride (1-16:0, 2-18:1)  (nucleus)
   Genes: Dekkera_bruxellensis@Seq_59

14. PI 4,5-P2 phospholipase C (1-16:1, 2-18:1), nucleus, EC 3.1.4.11
   H2O + 1-phosphatidyl-1D-myo-inositol 4,5-bisphosphate (1-16:1, 2-18:1) → 1D-myo-inositol 1,4,5-trisphosphate + H+ + diglyceride (1-16:1, 2-18:1)  (nucleus)
   Genes: Dekkera_bruxellensis@Seq_59

15. PI 4,5-P2 phospholipase C (1-18:0, 2-18:1), nucleus, EC 3.1.4.11
   H2O + 1-phosphatidyl-1D-myo-inositol 4,5-bisphosphate (1-18:0, 2-18:1) → 1D-myo-inositol 1,4,5-trisphosphate + H+ + diglyceride (1-18:0, 2-18:1)  (nucleus)
   Genes: Dekkera_bruxellensis@Seq_59

16. PI 4,5-P2 phospholipase C (1-18:1, 2-18:1), nucleus, EC 3.1.4.11
   H2O + 1-phosphatidyl-1D-myo-inositol 4,5-bisphosphate (1-18:1, 2-18:1) → 1D-myo-inositol 1,4,5-trisphosphate + H+ + diglyceride (1-18:1, 2-18:1)  (nucleus)
   Genes: Dekkera_bruxellensis@Seq_59